RNA processing > pre-RNA splicing > U2-type-intron-specific major spliceosome > U2 small nuclear ribonucleoprotein particle (snRNP) > protein factor (U2B)
Physcomitrium patens, MapMan bin assignment (MapMan store resource 542)

Identifier: 16.1.1.2.2
Parent bin: RNA processing > pre-RNA splicing > U2-type-intron-specific major spliceosome > U2 small nuclear ribonucleoprotein particle (snRNP)

Genes assigned to this bin (1):
- pp3c7_10880v3.1
